A KEGG organism pathway
Organism: Castellaniella ginsengisoli (Prokaryotes > Bacteria > Betaproteobacteria > Castellaniella)
The steps and any description are KEGG's general ones. This genome's genes are matched to them by orthology.

Reactions:
Propenoyl-CoA <=> 3-Hydroxypropionyl-CoA. 3-Hydroxypropionyl-CoA <=> Propenoyl-CoA + H2O (R03045, EC 4.2.1.17). Catalysed by enoyl-CoA hydratase: ABRZ00_06890; 3-hydroxyacyl-CoA dehydrogenase / enoyl-CoA hydratase / 3-hydroxybutyryl-CoA epimerase: ABRZ00_05555.
3-Oxopropanoate => Acetyl-CoA. 3-Oxopropanoate + CoA + NAD+ <=> Acetyl-CoA + CO2 + NADH + H+ (R00705, EC 1.2.1.18, 1.2.1.27). Catalysed by malonate-semialdehyde dehydrogenase (acetylating) / methylmalonate-semialdehyde dehydrogenase: ABRZ00_01875.
3-Oxopropanoate => Acetyl-CoA. 3-Oxopropanoate + CoA + NADP+ <=> Acetyl-CoA + CO2 + NADPH + H+ (R00706, EC 1.2.1.18). Catalysed by malonate-semialdehyde dehydrogenase (acetylating) / methylmalonate-semialdehyde dehydrogenase: ABRZ00_01875.
Propanoyl-CoA => (S)-Methylmalonyl-CoA. ATP + Propanoyl-CoA + HCO3- <=> ADP + Orthophosphate + (S)-Methylmalonyl-CoA (R01859, EC 6.4.1.3). Catalysed by acetyl-CoA/propionyl-CoA/long-chain acyl-CoA carboxylase, biotin carboxylase, biotin carboxyl carrier protein: ABRZ00_09400.
Oxaloacetate + Propanoyl-CoA <=> 2-Methylcitrate. 2-Methylcitrate + CoA <=> Propanoyl-CoA + Oxaloacetate + H2O (R00931, EC 2.3.3.5). Catalysed by 2-methylcitrate synthase: prpC (ABRZ00_09565).
2-Methylcitrate => (Z)-But-2-ene-1,2,3-tricarboxylate. 2-Methylcitrate <=> (Z)-But-2-ene-1,2,3-tricarboxylate + H2O (R04424, EC 4.2.1.79). Catalysed by 2-methylcitrate dehydratase: ABRZ00_09560.
(Z)-But-2-ene-1,2,3-tricarboxylate <=> (2S,3R)-3-Hydroxybutane-1,2,3-tricarboxylate. (2S,3R)-3-Hydroxybutane-1,2,3-tricarboxylate <=> (Z)-But-2-ene-1,2,3-tricarboxylate + H2O (R04425, EC 4.2.1.99). Catalysed by aconitate hydratase 2 / 2-methylisocitrate dehydratase: acnB (ABRZ00_09545); aconitate hydratase A / 2-methylisocitrate dehydratase: acnA (ABRZ00_04015).
(2S,3R)-3-Hydroxybutane-1,2,3-tricarboxylate <=> Succinate. (2S,3R)-3-Hydroxybutane-1,2,3-tricarboxylate <=> Pyruvate + Succinate (R00409, EC 4.1.3.30). Catalysed by isocitrate/methylisocitrate lyase: aceA (ABRZ00_00890); methylisocitrate lyase: prpB (ABRZ00_09570).
Propanoyl-CoA <=> Propionyladenylate. Propionyladenylate + CoA <=> AMP + Propanoyl-CoA (R00926, EC 6.2.1.1, 6.2.1.17). Catalysed by acetyl-CoA synthetase: acs (ABRZ00_01820), ABRZ00_02655, acs (ABRZ00_13180); propionyl-CoA synthetase: ABRZ00_01830.
Propionyladenylate <=> Propanoate. ATP + Propanoate <=> Diphosphate + Propionyladenylate (R01354, EC 6.2.1.1, 6.2.1.17). Catalysed by acetyl-CoA synthetase: acs, ABRZ00_02655; propionyl-CoA synthetase: ABRZ00_01830.
Propanoyl phosphate <=> Propanoyl-CoA. Propanoyl-CoA + Orthophosphate <=> Propanoyl phosphate + CoA (R00921, EC 2.3.1.8). Catalysed by phosphate acetyltransferase: ABRZ00_09805.
Thiamin diphosphate + 2-Oxobutanoate => 2-(alpha-Hydroxypropyl)thiamine diphosphate. 2-Oxobutanoate + Thiamin diphosphate <=> 2-(alpha-Hydroxypropyl)thiamine diphosphate + CO2 (R10996, EC 1.2.4.4). Catalysed by 2-oxoisovalerate dehydrogenase E1 component subunit alpha: ABRZ00_11425; 2-oxoisovalerate dehydrogenase E1 component subunit beta: ABRZ00_11430.
2-(alpha-Hydroxypropyl)thiamine diphosphate + Enzyme N6-(lipoyl)lysine <=> Enzyme N6-(S-propyldihydrolipoyl)lysine + Thiamin diphosphate (R10997, EC 1.2.4.4). Catalysed by 2-oxoisovalerate dehydrogenase E1 component subunit alpha: ABRZ00_11425; 2-oxoisovalerate dehydrogenase E1 component subunit beta: ABRZ00_11430.
Enzyme N6-(S-propyldihydrolipoyl)lysine => Enzyme N6-(dihydrolipoyl)lysine + Propanoyl-CoA. Propanoyl-CoA + Enzyme N6-(dihydrolipoyl)lysine <=> CoA + Enzyme N6-(S-propyldihydrolipoyl)lysine (R10998, EC 2.3.1.168). Catalysed by 2-oxoisovalerate dehydrogenase E2 component (dihydrolipoyl transacylase): ABRZ00_11435.
Enzyme N6-(dihydrolipoyl)lysine => Enzyme N6-(lipoyl)lysine. Enzyme N6-(dihydrolipoyl)lysine + NAD+ <=> Enzyme N6-(lipoyl)lysine + NADH + H+ (R07618, EC 1.8.1.4). Catalysed by dihydrolipoyl dehydrogenase: lpdA (ABRZ00_09730), lpdA (ABRZ00_11440), lpdA (ABRZ00_12340), ABRZ00_12380.
Propanoate <=> Propanoyl phosphate. ATP + Propanoate <=> ADP + Propanoyl phosphate (R01353, EC 2.7.2.1). Catalysed by acetate kinase: ABRZ00_09800.
3-Oxopropanoate <=> beta-Alanine. L-Alanine + 3-Oxopropanoate <=> Pyruvate + beta-Alanine (R00907, EC 2.6.1.18). Catalysed by beta-alanine--pyruvate transaminase: ABRZ00_01780.
beta-Alanine <=> 3-Oxopropanoate. beta-Alanine + 2-Oxoglutarate <=> 3-Oxopropanoate + L-Glutamate (R00908, EC 2.6.1.19). Catalysed by 4-aminobutyrate aminotransferase: gabT (ABRZ00_09765).
Acetyl-CoA => Malonyl-CoA. ATP + Acetyl-CoA + HCO3- <=> ADP + Orthophosphate + Malonyl-CoA (R00742, EC 6.4.1.2). Catalysed by acetyl-CoA carboxylase, biotin carboxylase subunit: accC (ABRZ00_06660); acetyl-CoA carboxylase carboxyl transferase subunit alpha: ABRZ00_02430; acetyl-CoA carboxylase carboxyl transferase subunit beta: accD (ABRZ00_02035); acetyl-CoA carboxylase biotin carboxyl carrier protein: accB (ABRZ00_06655); acetyl-CoA/propionyl-CoA/long-chain acyl-CoA carboxylase, biotin carboxylase, biotin carboxyl carrier protein: ABRZ00_09400.
Malonyl-CoA => Acetyl-CoA. Malonyl-CoA <=> Acetyl-CoA + CO2 (R00233, EC 4.1.1.9). Catalysed by malonyl-CoA decarboxylase: ABRZ00_09225.
(S)-Methylmalonate semialdehyde => Propanoyl-CoA. (S)-Methylmalonate semialdehyde + CoA + NAD+ <=> Propanoyl-CoA + CO2 + NADH + H+ (R00935, EC 1.2.1.27). Catalysed by malonate-semialdehyde dehydrogenase (acetylating) / methylmalonate-semialdehyde dehydrogenase: ABRZ00_01875.
Succinate <=> Succinyl-CoA. ATP + Succinate + CoA <=> ADP + Orthophosphate + Succinyl-CoA (R00405, EC 6.2.1.5). Catalysed by succinyl-CoA synthetase alpha subunit: sucD (ABRZ00_13030); succinyl-CoA synthetase beta subunit: sucC (ABRZ00_13035).

The pathway described above: Propanoate metabolism - Castellaniella ginsengisoli
KEGG pathway cgin00640
Class: Metabolism > Carbohydrate metabolism

Modules complete in this genome:
Methylcitrate cycle (M00982)
